ABC transporters - Spiroplasma citri
KEGG pathway sck02010
Organism: Spiroplasma citri (Prokaryotes > Bacteria > Mycoplasmatota > Spiroplasma)
Derived from the reference map by orthology, which does not show that the pathway is active here.
Class: Environmental Information Processing > Membrane transport

The ATP-binding cassette (ABC) transporters form one of the largest known protein families, and are widespread in bacteria, archaea, and eukaryotes. They couple ATP hydrolysis to active transport of a wide variety of substrates such as ions, sugars, lipids, sterols, peptides, proteins, and drugs. The structure of a prokaryotic ABC transporter usually consists of three components; typically two integral membrane proteins each having six transmembrane segments, two peripheral proteins that bind and hydrolyze ATP, and a periplasmic (or lipoprotein) substrate-binding protein. Many of the genes for the three components form operons as in fact observed in many bacterial and archaeal genomes. On the other hand, in a typical eukaryotic ABC transporter, the membrane spanning protein and the ATP-binding protein are fused, forming a multi-domain protein with the membrane-spanning domain (MSD) and the nucleotide-binding domain (NBD).

## Interactions and regulation (reference wiring, genes placed by orthology)
* Orthophosphate is linked to the complex of pstB + pstA + SCITRI_00399 [pstS] (relation type not given).
* Spermidine/Putrescine is linked to the complex of potA + SCITRI_00172 [potB] + potC (relation type not given).
* Oligopeptide is linked to the complex of oppF + oppD + oppC + oppB + oppA (relation type not given).
* Adenosine/Inosine/Uridine is linked to the complex of SCITRI_00727 [bmpA]/SCITRI_0065 [bmpA]/SCITRI_00450 [bmpA] + SCITRI_0068 [nupC] + SCITRI_0066 [nupA] + SCITRI_0067 [nupB] (relation type not given).
* Biotin is linked to the complex of cbiQ + cbiO1 + cbiO2 (relation type not given).

## Genes
* potC (SCITRI_00173): spermidine/putrescine ABC transporter permease [K11069, K11070]
* SCITRI_00172: ABC-type spermidine/putrescine transport system permease protein [K11071]
* potA (SCITRI_00171): spermidine/putrescine ABC transporter ATP-binding protein [K11072; EC 7.6.2.11]
* SCITRI_00727: ABC-type transport system substrate-binding protein [K07335]
* SCITRI_0065: ABC-type transport system substrate-binding protein [K07335]
* SCITRI_00450: ribose/galactose ABC transporter substrate-binding protein [K07335]
* SCITRI_0067: ABC-type transport system permease protein [K23535]
* SCITRI_0068: ribose/galactose ABC transporter permease [K23536]
* SCITRI_0066: ABC-type transport system ATP-binding protein [K23537]
* SCITRI_00399: ABC-type phosphate transport system substrate-binding protein [K02040]
* pstA (SCITRI_00400): phosphate ABC transporter permease [K02037, K02038]
* pstB (SCITRI_00401): phosphate ABC transporter ATP-binding protein [K02036; EC 7.3.2.1]
* oppA (SCITRI_00702): oligopeptide ABC transporter substrate-binding protein [K15580]
* oppB (SCITRI_00698): oligopeptide ABC transporter permease [K15581]
* oppC (SCITRI_00699): oligopeptide ABC transporter permease [K15582]
* oppD (SCITRI_00700): oligopeptide ABC transporter ATP-binding protein [K15583]
* oppF (SCITRI_00701): oligopeptide ABC transporter ATP-binding protein [K10823]
* cbiQ (SCITRI_00322): ABC-type cobalt transport system permease protein [K16785]
* cbiO1 (SCITRI_00320): ABC-type cobalt transport system ATP-binding protein [K16786; EC 7.-.-.-]
* cbiO2 (SCITRI_00321): ABC-type cobalt transport system ATP-binding protein [K16787; EC 7.-.-.-]
